# O-Antigen nucleotide sugar biosynthesis - Brevibacillus borstelensis
KEGG pathway bbor00541
Organism: Brevibacillus borstelensis (Prokaryotes > Bacteria > Bacilli > Brevibacillus)
Genes are placed on KEGG's reference pathway by orthology. The organism may not use every step.
Only part of this genome's gene assignments is listed here.
Class: Metabolism > Glycan biosynthesis and metabolism

[dTDP-L-Rha biosynthesis, Glc-1P => dTDP-L-Rha (module M00793, complete in this genome)]
1) D-Glucose 1-phosphate => dTDP-glucose. Reaction R02328.
2) dTDP-glucose => dTDP-4-oxo-6-deoxy-D-glucose. dTDP-glucose <=> dTDP-4-oxo-6-deoxy-D-glucose + H2O (R06513, EC 4.2.1.46). Catalysed by dTDP-glucose 4,6-dehydratase: rfbB (RFB14_13655).
3) dTDP-4-oxo-6-deoxy-D-glucose <=> dTDP-4-dehydro-beta-L-rhamnose (R06514, EC 5.1.3.13). Catalysed by dTDP-4-dehydrorhamnose 3,5-epimerase: RFB14_13660.
4) dTDP-4-dehydro-beta-L-rhamnose => dTDP-L-rhamnose. dTDP-L-rhamnose + NADP+ <=> dTDP-4-dehydro-beta-L-rhamnose + NADPH + H+ (R02777, EC 1.1.1.133). Catalysed by dTDP-4-dehydrorhamnose reductase: rfbD (RFB14_13650).

[Further reactions]
UDP-N-acetyl-alpha-D-glucosamine <=> UDP-N-acetyl-D-mannosamine (R00420, EC 5.1.3.14). Catalysed by UDP-N-acetylglucosamine 2-epimerase (non-hydrolysing): wecB (RFB14_01775).
D-Mannose 1-phosphate <=> GDP-mannose. GTP + D-Mannose 1-phosphate <=> Diphosphate + GDP-mannose (R00885, EC 2.7.7.13). Catalysed by mannose-1-phosphate guanylyltransferase / mannose-6-phosphate isomerase: RFB14_13605.
N-Acetyl-alpha-D-glucosamine 1-phosphate => UDP-N-acetyl-alpha-D-glucosamine. UTP + N-Acetyl-alpha-D-glucosamine 1-phosphate <=> Diphosphate + UDP-N-acetyl-alpha-D-glucosamine (R00416, EC 2.7.7.23). Catalysed by bifunctional UDP-N-acetylglucosamine pyrophosphorylase / glucosamine-1-phosphate N-acetyltransferase: glmU (RFB14_26170).

[Modules complete in this genome]
dTDP-L-Rha biosynthesis, Glc-1P => dTDP-L-Rha (M00793)
